Organism: Coniella lustricola. Proteins placed by automatic annotation (unreviewed entries).

Sub-pathway: L-cysteine from L-homocysteine and L-serine
Step 1 of 2: cystathionine beta-synthase (EC 4.2.1.22). Genes: BD289DRAFT_453896 (A0A2T3A5L9)
  L-homocysteine + L-serine = L,L-cystathionine + H2O [RHEA:10112]

Pathway: L-cysteine biosynthesis (amino-acid biosynthesis) in Coniella lustricola.
